Biosynthesis of unsaturated fatty acids - Vibrio atlanticus
KEGG pathway vsp01040
Organism: Vibrio atlanticus (Prokaryotes > Bacteria > other Gammaproteobacteria > Vibrio)
The steps and any description are KEGG's general ones. This genome's genes are matched to them by orthology.
Class: Metabolism > Lipid metabolism

Reactions:
- Palmitoyl-CoA => Hexadecanoic acid. Palmitoyl-CoA + H2O <=> CoA + Hexadecanoic acid (R01274, EC 3.1.2.2, 3.1.2.20, 3.1.2.-). Catalysed by acyl-CoA thioesterase I: VS_II0759; acyl-CoA thioesterase II: VS_2166; acyl-CoA thioesterase: VS_1148.
- Stearoyl-CoA => Oleoyl-CoA. Stearoyl-CoA + 2 Ferrocytochrome b5 + Oxygen + 2 H+ <=> Oleoyl-CoA + 2 Ferricytochrome b5 + 2 H2O (R02222, EC 1.14.19.1). Catalysed by stearoyl-CoA desaturase (Delta-9 desaturase): VS_II0610.
- Palmitoyl-CoA => Palmitoleoyl-CoA. Palmitoyl-CoA + 2 Ferrocytochrome b5 + Oxygen + 2 H+ <=> Palmitoleoyl-CoA + 2 Ferricytochrome b5 + 2 H2O (R12173, EC 1.14.19.1). Catalysed by stearoyl-CoA desaturase (Delta-9 desaturase): VS_II0610.
